Urea degradation in Rhodoplanes elegans

Class: Nitrogen metabolism. Proteins placed by automatic annotation (unreviewed entries).

Sub-pathway: CO(2) and NH(3) from urea (urease route)
Step 1 of 1: urease (EC 3.5.1.5). Genes: ureC (CH338_19980, A0A327K9C0), ureA (CH338_19960, A0A327KAE3), ureB (CH338_19970, A0A327KAP7)
  urea + 2 H2O + H(+) = hydrogencarbonate + 2 NH4(+) [RHEA:20557]
